L-phenylalanine biosynthesis in Mesobacillus subterraneus

Class: Amino-acid biosynthesis. Proteins placed by automatic annotation (unreviewed entries).

Sub-pathway: phenylpyruvate from prephenate
Step 1 of 1: prephenate dehydratase (EC 4.2.1.51). Genes: pheA (UB32_08670, A0A0D6ZAJ9)
  prephenate + H(+) = 3-phenylpyruvate + CO2 + H2O [RHEA:21648]
